DNA replication - Anopheles coluzzii
KEGG pathway acoz03030
Organism: Anopheles coluzzii (Eukaryotes > Animals > Insects > Diptera)
The steps and any description are KEGG's general ones. This genome's genes are matched to them by orthology.
Only part of this genome's gene assignments is listed here.
Class: Genetic Information Processing > Replication and repair

## Genes
* Mcm5 (120949679): DNA replication licensing factor MCM5 [K02209; EC 5.6.2.3]
* Mcm7 (120951890): DNA replication licensing factor MCM7 [K02210; EC 5.6.2.3]
* dpa (120951147): DNA replication licensing factor MCM4 [K02212; EC 5.6.2.3]
* DNApol-alpha180 (120950955): DNA polymerase alpha subunit A [K02320; EC 2.7.7.7]
* DNApol-alpha73 (120951261): DNA polymerase alpha subunit B [K02321]
* DNApol-epsilon255 (120952664): DNA polymerase epsilon subunit 1 [K02324; EC 2.7.7.7]
* DNApol-epsilon58 (120952151): DNA polymerase epsilon subunit 2 [K02325; EC 2.7.7.7]
* Chrac-14 (120951892): DNA polymerase epsilon subunit 3 [K02326; EC 2.7.7.7]
* PolD1 (120955409): DNA polymerase delta subunit 1 [K02327; EC 2.7.7.7]
* PolD2 (120957413): DNA polymerase delta subunit 2 [K02328]
* Mcm2 (120952009): DNA replication licensing factor MCM2 [K02540; EC 5.6.2.3]
* Mcm3 (120961573): DNA replication licensing factor MCM3 [K02541; EC 5.6.2.3]
* Mcm6 (120958630): DNA replication licensing factor MCM6 [K02542; EC 5.6.2.3]
* DNApol-alpha50 (120948158): DNA primase small subunit [K02684; EC 2.7.7.102]
* Prim2 (120953125): DNA primase large subunit [K02685]
* mtSSB (120947607): single-stranded DNA-binding protein, mitochondrial [K03111]
* rnh1 (120955228): ribonuclease HI [K03469; EC 3.1.26.4]
* PolD3 (120958666): DNA polymerase delta subunit 3 [K03504]
* PolE4 (120947703): DNA polymerase epsilon subunit 4 [K03506; EC 2.7.7.7]
* Fen1 (120957327): flap endonuclease-1 [K04799; EC 3.1.-.-]
* PCNA (120958991): proliferating cell nuclear antigen [K04802]
* RpA-70 (120951289): replication protein A 70 kDa DNA-binding subunit [K07466]
* RPA2 (120959059): replication factor A2 [K10739]
* 120959362: replication factor A3 [K10740]
* 120957649: ribonuclease H2 subunit A [K10743; EC 3.1.26.4]
* 120958855: ribonuclease H2 subunit B [K10744]
* 120954886: ribonuclease H2 subunit C [K10745]
* DNAlig1 (120956371): DNA ligase 1 [K10747; EC 6.5.1.1, 6.5.1.6, 6.5.1.7]
* Gnf1 (120950370): replication factor C subunit 1 [K10754]
* 120953925: replication factor C subunit 4 [K10755]
* RfC38 (120956537): replication factor C subunit 3 [K10756]
